Myo-inositol biosynthesis in Theropithecus gelada

Class: Polyol metabolism. Proteins placed by automatic annotation (unreviewed entries).

Sub-pathway: myo-inositol from D-glucose 6-phosphate
Step 1 of 2: inositol-3-phosphate synthase (EC 5.5.1.4). Genes: ISYNA1 (A0A8D2FBZ8)
  D-glucose 6-phosphate = 1D-myo-inositol 3-phosphate [RHEA:10716]
Step 2 of 2: inositol-phosphate phosphatase (EC 3.1.3.25). Genes: IMPA1 (A0A8D2G6P1)
  a myo-inositol phosphate + H2O = myo-inositol + phosphate [RHEA:24056]
Step 2 of 2: inositol-phosphate phosphatase (EC 3.1.3.25). Genes: IMPA2 (A0A8D2EYX0)
  a myo-inositol phosphate + H2O = myo-inositol + phosphate [RHEA:24056]
  glycerol 2-phosphate + H2O = glycerol + phosphate [RHEA:13105]
  1D-myo-inositol 4-phosphate + H2O = myo-inositol + phosphate [RHEA:30735]
  1D-myo-inositol 2-phosphate + H2O = myo-inositol + phosphate [RHEA:44152]
  adenosine 2'-phosphate + H2O = adenosine + phosphate [RHEA:37343]
  1D-myo-inositol 6-phosphate + H2O = myo-inositol + phosphate [RHEA:44160]
  1D-myo-inositol 3-phosphate + H2O = myo-inositol + phosphate [RHEA:30739]
  1D-myo-inositol 5-phosphate + H2O = myo-inositol + phosphate [RHEA:44156]
  1D-myo-inositol 1-phosphate + H2O = myo-inositol + phosphate [RHEA:27670]
  alpha-D-glucose 1-phosphate + H2O = D-glucose + phosphate [RHEA:19933]
Step 2 of 2: inositol-phosphate phosphatase (EC 3.1.3.25); D-galactose 1-phosphate phosphatase (EC 3.1.3.94). Genes: IMPA1 (A0A8D2G5D5)
  a myo-inositol phosphate + H2O = myo-inositol + phosphate [RHEA:24056]
  1D-myo-inositol 4-phosphate + H2O = myo-inositol + phosphate [RHEA:30735]
  glycerol 2-phosphate + H2O = glycerol + phosphate [RHEA:13105]
  1D-myo-inositol 6-phosphate + H2O = myo-inositol + phosphate [RHEA:44160]
  1D-myo-inositol 2-phosphate + H2O = myo-inositol + phosphate [RHEA:44152]
  alpha-D-glucose 1-phosphate + H2O = D-glucose + phosphate [RHEA:19933]
  1D-myo-inositol 1-phosphate + H2O = myo-inositol + phosphate [RHEA:27670]
  1D-myo-inositol 3-phosphate + H2O = myo-inositol + phosphate [RHEA:30739]
  adenosine 2'-phosphate + H2O = adenosine + phosphate [RHEA:37343]
  alpha-D-galactose 1-phosphate + H2O = D-galactose + phosphate [RHEA:29315]
  1D-myo-inositol 5-phosphate + H2O = myo-inositol + phosphate [RHEA:44156]
  D-glucose 6-phosphate + H2O = D-glucose + phosphate [RHEA:16689]
  beta-D-fructose 1-phosphate + H2O = D-fructose + phosphate [RHEA:35603]
  scyllo-inositol 1-phosphate + H2O = scyllo-inositol + phosphate [RHEA:82131]
